Organism: Davidia involucrata
Source: MapMan bin assignment (PLAZA 5.0)

Component MCM2 (1):
Dinv06935

Component MCM3 (1):
Dinv32273

Component MCM4 (1):
Dinv23478

Component MCM5 (1):
Dinv23299

Component MCM6 (2):
Dinv07937 Dinv18416

Component MCM7 (1):
Dinv33113

Associated component ETG1 (3):
Dinv21784, Dinv21831, Dinv26060

Associated component BICE1 (2):
Dinv15895, Dinv32196

MapMan bin: Cell cycle organisation > DNA replication > preinitiation > MCM replicative DNA helicase complex
Identifier: 13.2.1.2
Parent bin: Cell cycle organisation > DNA replication > preinitiation
Child terms with annotated genes: Cell cycle organisation > DNA replication > preinitiation > MCM replicative DNA helicase complex > component MCM2 (1); Cell cycle organisation > DNA replication > preinitiation > MCM replicative DNA helicase complex > component MCM3 (1); Cell cycle organisation > DNA replication > preinitiation > MCM replicative DNA helicase complex > component MCM4 (1); Cell cycle organisation > DNA replication > preinitiation > MCM replicative DNA helicase complex > component MCM5 (1); Cell cycle organisation > DNA replication > preinitiation > MCM replicative DNA helicase complex > component MCM6 (2); Cell cycle organisation > DNA replication > preinitiation > MCM replicative DNA helicase complex > component MCM7 (1); Cell cycle organisation > DNA replication > preinitiation > MCM replicative DNA helicase complex > associated component ETG1 (3); Cell cycle organisation > DNA replication > preinitiation > MCM replicative DNA helicase complex > associated component BICE1 (2)
